Pathway: Propanoate metabolism - Periplaneta americana (American cockroach)
KEGG pathway pame00640
Organism: Periplaneta americana (American cockroach) (Eukaryotes > Animals > Insects > other Insecta)
Projected from a reference pathway through KEGG orthologs, so not all of it need apply to this organism.
Class: Metabolism > Carbohydrate metabolism

Malonate semialdehyde pathway, propanoyl-CoA => acetyl-CoA (module M00013, partly present):
1) Propanoyl-CoA <=> Propenoyl-CoA. Electron-transferring flavoprotein + Propanoyl-CoA <=> Reduced electron-transferring flavoprotein + Propenoyl-CoA (R04432, EC 1.3.8.1). Catalysed by butyryl-CoA dehydrogenase: Arc42 (138700908), 138715216. Alternatively: Propanoyl-CoA + Oxygen <=> Propenoyl-CoA + Hydrogen peroxide (R12356, EC 1.3.3.6). Catalysed by acyl-CoA oxidase: 138715710.
2) Propenoyl-CoA <=> 3-Hydroxypropionyl-CoA. 3-Hydroxypropionyl-CoA <=> Propenoyl-CoA + H2O (R03045, EC 4.2.1.17). Catalysed by enoyl-CoA hydratase: 138701724, 138701725, 138705961, 138705962; enoyl-CoA hydratase / long-chain 3-hydroxyacyl-CoA dehydrogenase: Mtpalpha (138694398).
3) 3-Hydroxypropionyl-CoA => 3-Hydroxypropanoate. 3-Hydroxypropanoate + CoA <=> 3-Hydroxypropionyl-CoA + H2O (R03158, EC 3.1.2.4). Catalysed by 3-hydroxyisobutyryl-CoA hydrolase: Hibch (138701545).
4) 3-Hydroxypropanoate <=> 3-Oxopropanoate. Reaction R01608. No gene is listed for this step.
5) 3-Oxopropanoate => Acetyl-CoA. 3-Oxopropanoate + CoA + NAD+ <=> Acetyl-CoA + CO2 + NADH + H+ (R00705, EC 1.2.1.18, 1.2.1.27). Catalysed by malonate-semialdehyde dehydrogenase (acetylating) / methylmalonate-semialdehyde dehydrogenase: 138710722. Alternatively: 3-Oxopropanoate + CoA + NADP+ <=> Acetyl-CoA + CO2 + NADPH + H+ (R00706, EC 1.2.1.18). Catalysed by malonate-semialdehyde dehydrogenase (acetylating) / methylmalonate-semialdehyde dehydrogenase: 138710722.

Further reactions:
Propanoyl-CoA => (S)-Methylmalonyl-CoA. ATP + Propanoyl-CoA + HCO3- <=> ADP + Orthophosphate + (S)-Methylmalonyl-CoA (R01859, EC 6.4.1.3). Catalysed by propionyl-CoA carboxylase alpha subunit: 138706656; propionyl-CoA carboxylase beta subunit: 138706604.
Propanoyl-CoA <=> Propionyladenylate. Propionyladenylate + CoA <=> AMP + Propanoyl-CoA (R00926, EC 6.2.1.1, 6.2.1.17). Catalysed by acetyl-CoA synthetase: AcCoAS (138692248); propionyl-CoA synthetase: 138711203.
Propionyladenylate <=> Propanoate. ATP + Propanoate <=> Diphosphate + Propionyladenylate (R01354, EC 6.2.1.1, 6.2.1.17). Catalysed by acetyl-CoA synthetase: AcCoAS; propionyl-CoA synthetase: 138711203.
Thiamin diphosphate + 2-Oxobutanoate => 2-(alpha-Hydroxypropyl)thiamine diphosphate. 2-Oxobutanoate + Thiamin diphosphate <=> 2-(alpha-Hydroxypropyl)thiamine diphosphate + CO2 (R10996, EC 1.2.4.4). Catalysed by 2-oxoisovalerate dehydrogenase E1 component subunit alpha: BckdhA (138713902); 2-oxoisovalerate dehydrogenase E1 component subunit beta: BckdhB (138706522).
2-(alpha-Hydroxypropyl)thiamine diphosphate + Enzyme N6-(lipoyl)lysine <=> Enzyme N6-(S-propyldihydrolipoyl)lysine + Thiamin diphosphate (R10997, EC 1.2.4.4). Catalysed by 2-oxoisovalerate dehydrogenase E1 component subunit alpha: BckdhA; 2-oxoisovalerate dehydrogenase E1 component subunit beta: BckdhB.
Enzyme N6-(S-propyldihydrolipoyl)lysine => Enzyme N6-(dihydrolipoyl)lysine + Propanoyl-CoA. Propanoyl-CoA + Enzyme N6-(dihydrolipoyl)lysine <=> CoA + Enzyme N6-(S-propyldihydrolipoyl)lysine (R10998, EC 2.3.1.168). Catalysed by 2-oxoisovalerate dehydrogenase E2 component (dihydrolipoyl transacylase): Dbct (138707794).
Enzyme N6-(dihydrolipoyl)lysine => Enzyme N6-(lipoyl)lysine. Enzyme N6-(dihydrolipoyl)lysine + NAD+ <=> Enzyme N6-(lipoyl)lysine + NADH + H+ (R07618, EC 1.8.1.4). Catalysed by dihydrolipoyl dehydrogenase: 138715253.
beta-Alanine <=> 3-Oxopropanoate. beta-Alanine + 2-Oxoglutarate <=> 3-Oxopropanoate + L-Glutamate (R00908, EC 2.6.1.19). Catalysed by 4-aminobutyrate aminotransferase / (S)-3-amino-2-methylpropionate transaminase: Gabat (138706039).
Acetyl-CoA => Malonyl-CoA. ATP + Acetyl-CoA + HCO3- <=> ADP + Orthophosphate + Malonyl-CoA (R00742, EC 6.4.1.2). Catalysed by acetyl-CoA carboxylase / biotin carboxylase 1: ACC (138701679).
Malonyl-CoA => Acetyl-CoA. Malonyl-CoA <=> Acetyl-CoA + CO2 (R00233, EC 4.1.1.9). Catalysed by malonyl-CoA decarboxylase: 138705113.
(S)-Methylmalonyl-CoA => Propanoyl-CoA. (S)-Methylmalonyl-CoA <=> Propanoyl-CoA + CO2 (R00923, EC 4.1.1.-). Catalysed by ethylmalonyl-CoA/methylmalonyl-CoA decarboxylase: 138707705.
(S)-Methylmalonate semialdehyde => Propanoyl-CoA. (S)-Methylmalonate semialdehyde + CoA + NAD+ <=> Propanoyl-CoA + CO2 + NADH + H+ (R00935, EC 1.2.1.27). Catalysed by malonate-semialdehyde dehydrogenase (acetylating) / methylmalonate-semialdehyde dehydrogenase: 138710722.
Succinate <=> Succinyl-CoA. GTP + Succinate + CoA <=> GDP + Orthophosphate + Succinyl-CoA (R00432, EC 6.2.1.4). Catalysed by succinyl-CoA synthetase alpha subunit: Scsalpha1 (138692116); succinyl-CoA synthetase beta subunit: ScsbetaA (138703647), ScsbetaG (138707844).
2-Hydroxybutanoic acid <=> 2-Oxobutanoate. 2-Hydroxybutanoic acid + NAD+ <=> 2-Oxobutanoate + NADH + H+ (R01000, EC 1.1.1.27). Catalysed by L-lactate dehydrogenase: 138702688, 138703016.

Other genes on the map:
138714843: peroxisomal acyl-coenzyme
138714845: peroxisomal acyl-coenzyme
ACOX1 (138715282): (RefSeq) acyl-coenzyme
138715289: acyl-coenzyme
138715292: acyl-coenzyme
138715805: peroxisomal acyl-coenzyme
